Pathway: Phenylalanine, tyrosine and tryptophan biosynthesis - Pseudomonas coronafaciens pv. oryzae
KEGG pathway pcof00400
Organism: Pseudomonas coronafaciens pv. oryzae (Prokaryotes > Bacteria > other Gammaproteobacteria > Pseudomonas)
Projected from a reference pathway through KEGG orthologs, so not all of it need apply to this organism.
Class: Metabolism > Amino acid metabolism

Shikimate pathway, phosphoenolpyruvate + erythrose-4P => chorismate (module M00022, complete in this genome):
Step 1: Phosphoenolpyruvate + D-Erythrose 4-phosphate => 2-Dehydro-3-deoxy-D-arabino-heptonate 7-phosphate. Phosphoenolpyruvate + D-Erythrose 4-phosphate + H2O <=> 2-Dehydro-3-deoxy-D-arabino-heptonate 7-phosphate + Orthophosphate (R01826, EC 2.5.1.54). Catalysed by 3-deoxy-7-phosphoheptulonate synthase: POR16_07180, POR16_09485, POR16_13035.
Step 2: 2-Dehydro-3-deoxy-D-arabino-heptonate 7-phosphate => 3-Dehydroquinate. 2-Dehydro-3-deoxy-D-arabino-heptonate 7-phosphate <=> 3-Dehydroquinate + Orthophosphate (R03083, EC 4.2.3.4). Catalysed by 3-dehydroquinate synthase: aroB (POR16_01730).
Step 3: 3-Dehydroquinate <=> 3-Dehydroshikimate. 3-Dehydroquinate <=> 3-Dehydroshikimate + H2O (R03084, EC 4.2.1.10). Catalysed by 3-dehydroquinate dehydratase II: aroQ (POR16_03010).
Step 4: 3-Dehydroshikimate <=> Shikimate. Shikimate + NADP+ <=> 3-Dehydroshikimate + NADPH + H+ (R02413, EC 1.1.1.25). Catalysed by shikimate dehydrogenase: aroE (POR16_25530).
Step 5: Shikimate => Shikimate 3-phosphate. ATP + Shikimate <=> ADP + Shikimate 3-phosphate (R02412, EC 2.7.1.71). Catalysed by shikimate kinase: aroK (POR16_01725).
Step 6: Shikimate 3-phosphate <=> 5-O-(1-Carboxyvinyl)-3-phosphoshikimate. Phosphoenolpyruvate + Shikimate 3-phosphate <=> Orthophosphate + 5-O-(1-Carboxyvinyl)-3-phosphoshikimate (R03460, EC 2.5.1.19). Catalysed by 3-phosphoshikimate 1-carboxyvinyltransferase: aroA (POR16_19715); cyclohexadieny/prephenate dehydrogenase / 3-phosphoshikimate 1-carboxyvinyltransferase: POR16_07065.
Step 7: 5-O-(1-Carboxyvinyl)-3-phosphoshikimate => Chorismate. 5-O-(1-Carboxyvinyl)-3-phosphoshikimate <=> Chorismate + Orthophosphate (R01714, EC 4.2.3.5). Catalysed by chorismate synthase: aroC (POR16_08405).

Tryptophan biosynthesis, chorismate => tryptophan (module M00023, complete in this genome):
Step 1: Chorismate => Anthranilate. Chorismate + Ammonia <=> Anthranilate + Pyruvate + H2O (R00985, EC 4.1.3.27). Catalysed by anthranilate synthase component I: POR16_00740, POR16_22665; anthranilate synthase component II: POR16_00745, POR16_22265. Alternatively: Chorismate + L-Glutamine <=> Anthranilate + Pyruvate + L-Glutamate (R00986, EC 4.1.3.27). Catalysed by anthranilate synthase component I: POR16_00740, POR16_22665; anthranilate synthase component II: POR16_00745, POR16_22265.
Step 2: Anthranilate <=> N-(5-Phospho-D-ribosyl)anthranilate. N-(5-Phospho-D-ribosyl)anthranilate + Diphosphate <=> Anthranilate + 5-Phospho-alpha-D-ribose 1-diphosphate (R01073, EC 2.4.2.18). Catalysed by anthranilate phosphoribosyltransferase: trpD (POR16_22260).
Step 3: N-(5-Phospho-D-ribosyl)anthranilate <=> 1-(2-Carboxyphenylamino)-1-deoxy-D-ribulose 5-phosphate (R03509, EC 5.3.1.24). Catalysed by phosphoribosylanthranilate isomerase: POR16_16455.
Step 4: 1-(2-Carboxyphenylamino)-1-deoxy-D-ribulose 5-phosphate <=> Indoleglycerol phosphate. 1-(2-Carboxyphenylamino)-1-deoxy-D-ribulose 5-phosphate <=> Indoleglycerol phosphate + CO2 + H2O (R03508, EC 4.1.1.48). Catalysed by indole-3-glycerol phosphate synthase: trpC (POR16_16935), trpC (POR16_22255).
Step 5: Indoleglycerol phosphate <=> L-Tryptophan. L-Serine + Indoleglycerol phosphate <=> L-Tryptophan + D-Glyceraldehyde 3-phosphate + H2O (R02722, EC 4.2.1.20). Catalysed by tryptophan synthase alpha chain: POR16_25565; tryptophan synthase beta chain: trpB (POR16_25570).

Phenylalanine biosynthesis, chorismate => phenylpyruvate => phenylalanine (module M00024, complete in this genome):
Step 1: Chorismate <=> Prephenate (R01715, EC 5.4.99.5). Catalysed by chorismate mutase: POR16_23695; chorismate mutase / prephenate dehydratase: pheA (POR16_07060).
Step 2: Prephenate => Phenylpyruvate. Prephenate <=> Phenylpyruvate + H2O + CO2 (R01373, EC 4.2.1.51, 4.2.1.91). Catalysed by cyclohexadienyl dehydratase: POR16_18505; chorismate mutase / prephenate dehydratase: pheA.
Step 3: Phenylpyruvate <=> L-Phenylalanine. L-Phenylalanine + 2-Oxoglutarate <=> Phenylpyruvate + L-Glutamate (R00694, EC 2.6.1.57, 2.6.1.9). Catalysed by histidinol-phosphate aminotransferase: POR16_04705; aromatic-amino-acid transaminase: POR16_08970, POR16_24070.

Tyrosine biosynthesis, chorismate => arogenate => tyrosine (module M00040, complete in this genome):
Step 1: Chorismate <=> Prephenate. Reaction R01715 (POR16_23695, pheA), as in step 1 of module M00024.
Step 2: Prephenate => L-Arogenate. Oxaloacetate + L-Arogenate <=> L-Aspartate + Prephenate (R01731, EC 2.6.1.57). Catalysed by aromatic-amino-acid transaminase: POR16_08970, POR16_24070.
Step 3: L-Arogenate => L-Tyrosine. L-Arogenate + NAD+ <=> L-Tyrosine + CO2 + NADH + H+ (R00732, EC 1.3.1.43). Catalysed by cyclohexadieny/prephenate dehydrogenase / 3-phosphoshikimate 1-carboxyvinyltransferase: POR16_07065.

Tyrosine biosynthesis, chorismate => HPP => tyrosine (module M00025, partly present):
Step 1: Chorismate <=> Prephenate. Reaction R01715 (POR16_23695, pheA), as in step 1 of module M00024.
Step 2: Prephenate <=> 3-(4-Hydroxyphenyl)pyruvate. Prephenate + NAD+ <=> 3-(4-Hydroxyphenyl)pyruvate + CO2 + NADH + H+ (R01728, EC 1.3.1.12). Catalysed by cyclohexadieny/prephenate dehydrogenase / 3-phosphoshikimate 1-carboxyvinyltransferase: POR16_07065.
Step 3: 3-(4-Hydroxyphenyl)pyruvate <=> L-Tyrosine. L-Tyrosine + 2-Oxoglutarate <=> 3-(4-Hydroxyphenyl)pyruvate + L-Glutamate (R00734, EC 2.6.1.57, 2.6.1.9). Catalysed by histidinol-phosphate aminotransferase: POR16_04705; aromatic-amino-acid transaminase: POR16_08970, POR16_24070.

Further reactions:
* L-Arogenate => L-Phenylalanine. L-Arogenate <=> L-Phenylalanine + H2O + CO2 (R00691, EC 4.2.1.51, 4.2.1.91). Catalysed by cyclohexadienyl dehydratase: POR16_18505; chorismate mutase / prephenate dehydratase: pheA.
* 3-Dehydroshikimate => 3,4-Dihydroxybenzoate. 3-Dehydroshikimate <=> 3,4-Dihydroxybenzoate + H2O (R01627, EC 4.2.1.118). Catalysed by 3-dehydroshikimate dehydratase: POR16_10140.
* Shikimate <=> 3-Dehydroshikimate. Shikimate + NAD+ <=> 3-Dehydroshikimate + NADH + H+ (R06847, EC 1.1.1.24). Catalysed by quinate/shikimate dehydrogenase (NAD+): POR16_10150.
* Indoleglycerol phosphate <=> Indole. Indoleglycerol phosphate <=> Indole + D-Glyceraldehyde 3-phosphate (R02340, EC 4.2.1.20). Catalysed by tryptophan synthase alpha chain: POR16_25565; tryptophan synthase beta chain: trpB.
* Indole => L-Tryptophan. L-Serine + Indole <=> L-Tryptophan + H2O (R00674, EC 4.2.1.20). Catalysed by tryptophan synthase alpha chain: POR16_25565; tryptophan synthase beta chain: trpB.
* L-Phenylalanine => L-Tyrosine. Tetrahydrobiopterin + L-Phenylalanine + Oxygen <=> Dihydrobiopterin + L-Tyrosine + H2O (R01795, EC 1.14.16.1). Catalysed by phenylalanine-4-hydroxylase: POR16_07380.
* Quinate <=> 3-Dehydroquinate. Quinate + NAD+ <=> 3-Dehydroquinate + NADH + H+ (R01872, EC 1.1.1.24). Catalysed by quinate/shikimate dehydrogenase (NAD+): POR16_10150.

Modules complete in this genome:
* Shikimate pathway, phosphoenolpyruvate + erythrose-4P => chorismate (M00022)
* Tryptophan biosynthesis, chorismate => tryptophan (M00023)
* Phenylalanine biosynthesis, chorismate => phenylpyruvate => phenylalanine (M00024)
* Tyrosine biosynthesis, chorismate => arogenate => tyrosine (M00040)
